One subsystem of EMBL GEMs Streptomyces yerevanensis NRRL B 16943, a genome-scale metabolic model of Streptomyces yerevanensis NRRL B 16943: 10 reactions and 18 genes.
The model file names no subsystems; reactions are grouped by the subsystem or pathway that their identifiers have in BiGG, VMH, KEGG or MetaCyc, so a group may be only a fragment of its pathway.

1. D-serine dehydrogenase
   NADP+ + D-Serine ⇌ 2-Aminomalonate semialdehyde + H+ + NADPH  (cytosol)
   Genes: WP_033319468.1

2. L-serine dehydrogenase, EC 1.1.1.276
   NADP+ + L-Serine ⇌ 2-Aminomalonate semialdehyde + H+ + NADPH  (cytosol)
   Genes: WP_033319468.1

3. Glycerate kinase, EC 2.7.1.31
   ATP + (R)-Glycerate → D-Glycerate 2-phosphate + ADP + H+  (cytosol)
   Genes: WP_033327384.1 or WP_078491758.1

4. Phosphoglycerate dehydrogenase, EC 1.1.1.95
   3-Phospho-D-glycerate + NAD+ → 3-Phosphohydroxypyruvate + H+ + NADH  (cytosol)
   Genes: WP_033319891.1 or WP_033321036.1 or WP_033328397.1 or WP_051745174.1 or WP_078491835.1

5. Phosphoserine transaminase, EC 2.6.1.52
   3-Phosphohydroxypyruvate + L-Glutamate → 2-Oxoglutarate + O-Phospho-L-serine  (cytosol)
   Genes: WP_033329021.1

6. Phosphoserine phosphatase (L-serine), EC 3.1.3.3
   H2O + O-Phospho-L-serine → Phosphate + L-Serine  (cytosol)
   Genes: WP_033317765.1 or WP_033319439.1

7. Glycine hydroxymethyltransferase, reversible, EC 2.1.2.1
   L-Serine + 5,6,7,8-Tetrahydrofolate ⇌ Glycine + H2O + 5,10-Methylenetetrahydrofolate  (cytosol)
   Genes: WP_033320996.1 or WP_033323857.1 or WP_033325335.1

8. Glycine C-acetyltransferase, EC 2.3.1.37
   Acetyl-CoA + Glycine ⇌ L-2-Amino-3-oxobutanoate + CoA  (cytosol)
   Genes: WP_051744606.1

9. L-serine deaminase, EC 4.3.1.19
   L-Serine → Ammonium + Pyruvate  (cytosol)
   Genes: WP_033320995.1 or WP_033323814.1

10. L-threonine dehydrogenase, EC 1.1.1.103
   NAD+ + L-Threonine → L-2-Amino-3-oxobutanoate + H+ + NADH  (cytosol)
   Genes: WP_033317864.1

Subsystem: Glycine and Serine Metabolism